MapMan bin: RNA biosynthesis > RNA polymerase II-dependent transcription > transcription elongation > SPT6-IWS1 transcription elongation complex > component IWS1
Species: Zoysia japonica ssp. nagirizaki
Database: MapMan bin assignment (PLAZA 5.0)
Identifier: 15.3.5.4.2
Parent bin: RNA biosynthesis > RNA polymerase II-dependent transcription > transcription elongation > SPT6-IWS1 transcription elongation complex

Genes assigned to this bin (1):
- Zjn_sc00005.1.g05920.1.sm.mkhc
